L-alanine degradation via transaminase pathway in Geospiza fortis

Class: Amino-acid degradation. Proteins placed by automatic annotation (unreviewed entries).

Sub-pathway: pyruvate from L-alanine
Step 1 of 1: alanine transaminase (EC 2.6.1.2). Genes: GPT2 (A0A6I9HP53), LOC102039634 (A0A6I9ZCJ7)
  L-alanine + 2-oxoglutarate = pyruvate + L-glutamate [RHEA:19453]
